cytokinins degradation

Organism: Phaseolus vulgaris
Source: CommonbeanCyc enzyme list, placed on PMN pathways by enzyme name (computationally predicted pathway/genome database)

Reaction steps:
1. trans-zeatin riboside + H2O + FAD + H+ => adenosine + 3-methyl-4-trans-hydroxy-2-butenal + FADH2 (EC 1.5.99; RXN-4681)
   no enzyme is linked to this step in the database
2. cis-zeatin + H2O + FAD + H+ => 3-methyl-4-cis-hydroxy-2-butenal + adenine + FADH2 (EC 1.5.99; RXN-4662)
   no enzyme is linked to this step in the database
3. trans-zeatin + H2O + FAD + H+ => adenine + 3-methyl-4-trans-hydroxy-2-butenal + FADH2 (EC 1.5.99; RXN-4661)
   enzyme: trans-zeatin:FAD oxidoreductase, encoded by Phvul.003G136500, Phvul.003G136400, Phvul.009G231800, Phvul.009G231700
4. isopentenyl adenosine + H2O + FAD + H+ => adenosine + 3-methylbut-2-enal + FADH2 (EC 1.5.99; RXN-4641)
   no enzyme is linked to this step in the database
5. N6-dimethylallyladenine + FAD + H2O + H+ => 3-methylbut-2-enal + adenine + FADH2 (EC 1.5.99; RXN-4621)
   enzyme: isopentenyladenine:FAD oxidoreductase, encoded by Phvul.011G014000, Phvul.001G128800, Phvul.003G136500, Phvul.003G136400, Phvul.009G231800, Phvul.009G231700

Genes (6): Phvul.003G136500, Phvul.003G136400, Phvul.009G231800, Phvul.009G231700, Phvul.011G014000, Phvul.001G128800

Identifier: PWY-2841
Synonyms: Cytokinins oxidation
Pathway class: Cytokinin Degradation; Metabolic Clusters
Evidence in the reference record: author statement, experimental
References: PMID 11154345, 12721786

Summary (from the reference record of this pathway):
Cytokinins, which are N6-substituted purine derivatives, are a class of plant hormones that plays important physiological roles in plants, from promotion of cell division, to release of lateral buds from apical dominance or delay of senescence. Cytokinin homeostasis is regulated by the rate of biosynthesis, import, conjugation (mainly in the form of glycosides) and degradation. Cytokinins are irreversibly degraded by cytokinin oxidases which catalyse cleavage of the N6-isopentenyl-side chain resulting in formation of adenine-type compounds. Cytokinins isopentenyladenine, zeatins and their ribosides are cleaved in a single enzymatic step by oxidative side chain cleavage. This activity has been recorded in many plants and is thought to plant a key role in controlling cytokinin levels in plants.
